Triacylglycerol biosynthesis in Myxococcus xanthus DK 1622

Class: Glycerolipid metabolism. Proteins placed by automatic annotation (unreviewed entries).

Member: diacylglycerol O-acyltransferase (EC 2.3.1.20). Genes: MXAN_1127 (Q1DD86)
  an acyl-CoA + a 1,2-diacyl-sn-glycerol = a triacyl-sn-glycerol + CoA [RHEA:10868]
